S-adenosyl-L-methionine biosynthesis in Bartonella tamiae Th239

Class: Amino-acid biosynthesis. Proteins placed by automatic annotation (unreviewed entries).

Other members. Genes: ME5_00588 (J0QYR6)
